EMBL GEMs Tissierella praeacuta DSM 18095: Folate biosynthesis
Organism: Tissierella praeacuta DSM 18095
3 reactions and 2 genes.
The model file names no subsystems; reactions are grouped by the subsystem or pathway that their identifiers have in BiGG, VMH, KEGG or MetaCyc, so a group may be only a fragment of its pathway.

reaction | equation | compartment | EC | gene rule | PMID
Dihydroneopterin aldolase | Dihydroneopterin -> Glycolaldehyde + 2 Amino 4 hydroxy 6 hydroxymethyl 7 8 dihydropteridine | cytosol | - | folK [WP_072978129_1] | -
Dihydropteroate synthase | 4-Aminobenzoate + 2 Amino 4 hydroxy 6 hydroxymethyl 7 8 dihydropteridine -> Dihydropteroate + H2O | cytosol | - | folP [WP_072978126_1] | -
PABB | Chorismate + Ammonium -> 4-amino-4-deoxychorismate + H2O | cytosol | 2.6.1.85 | - | -